Calcium signaling pathway - Rhinopithecus bieti (black snub-nosed monkey)
KEGG pathway rbb04020
Organism: Rhinopithecus bieti (black snub-nosed monkey) (Eukaryotes > Animals > Mammals > Primates)
The steps and any description are KEGG's general ones. This genome's genes are matched to them by orthology.
Class: Environmental Information Processing > Signal transduction

Ca2+ that enters the cell from the outside is a principal source of signal Ca2+. Entry of Ca2+ is driven by the presence of a large electrochemical gradient across the plasma membrane. Cells use this external source of signal Ca2+ by activating various entry channels with widely different properties. The voltage-operated channels (VOCs) are found in excitable cells and generate the rapid Ca2+ fluxes that control fast cellular processes. There are many other Ca2+-entry channels, such as the receptor-operated channels (ROCs), for example the NMDA (N-methyl-D-aspartate) receptors (NMDARs) that respond to glutamate. There also are second-messenger-operated channels (SMOCs) and store-operated channels (SOCs). The other principal source of Ca2+ for signalling is the internal stores that are located primarily in the endoplasmic/sarcoplasmic reticulum (ER/SR), in which inositol-1,4,5-trisphosphate receptors (IP3Rs) or ryanodine receptors (RYRs) regulate the release of Ca2+. The principal activator of these channels is Ca2+ itself and this process of Ca2+-induced Ca2+ release is central to the mechanism of Ca2+ signalling. Various second messengers or modulators also control the release of Ca2+. IP3, which is generated by pathways using different isoforms of phospholipase C (PLCbeta, delta, epsilon, gamma and zeta), regulates the IP3Rs. Cyclic ADP-ribose (cADPR) releases Ca2+ via RYRs. Nicotinic acid adenine dinucleotide phosphate (NAADP) may activate a distinct Ca2+ release mechanism on separate acidic Ca2+ stores. Ca2+ release via the NAADP-sensitive mechanism may also feedback onto either RYRs or IP3Rs. cADPR and NAADP are generated by CD38. This enzyme might be sensitive to the cellular metabolism, as ATP and NADH inhibit it. The influx of Ca2+ from the environment or release from internal stores causes a very rapid and dramatic increase in cytoplasmic calcium concentration, which has been widely exploited for signal transduction. Some proteins, such as troponin C (TnC) involved in muscle contraction, directly bind to and sense Ca2+. However, in other cases Ca2+ is sensed through intermediate calcium sensors such as calmodulin (CALM).

Interactions and regulation (reference wiring, genes placed by orthology)
- Key: -> activation, -| inhibition, => induced expression, =| repressed expression, --- binding, -+- dissociation, ..> indirect effect, -/- lost interaction, ... state change.
- SLC8A1/SLC8A3/SLC8A2 is linked to Sodium cation and Calcium cation (relation type not given)
- Calcium cation is linked to PLCD3/PLCD4/PLCD1 and MCU (relation type not given)
- PLCD3/PLCD4/PLCD1 is linked to ITPR1/ITPR2/ITPR3 via D-myo-Inositol 1,4,5-trisphosphate
- PLCD3/PLCD4/PLCD1 is linked to PRKCA/PRKCB/PRKCG via Diacylglycerol
- ITPR1/ITPR2/ITPR3 is linked to Calcium cation (relation type not given)
- PRKCA/PRKCB/PRKCG is linked to Calcium cation (relation type not given)
- CHRM1 group (CHRM1, CHRM3, CHRM5, ADRB1, ADRB2, ADRB3, HRH2, HTR4, HTR5A, HTR6, HTR7, ADORA2A, ADORA2B, DRD5, 108523468 [DRD1], 108523462 [DRD1], 108544981 [HTR5]) -> GNAS/GNAL/108541626 [GNAS]
- GNAS/GNAL/108541626 [GNAS] -> ADCY1 group (ADCY1, ADCY2, ADCY3, ADCY4, ADCY7, ADCY8, ADCY9)
- ADCY1 group is linked to PRKACA group (PRKACA, PRKACB, PRKACG, 108540003 [PKA]) via 3',5'-Cyclic AMP
- PRKACA group -| PLN (phosphorylation)
- PLN -| ATP2A1/ATP2A3/ATP2A2
- ATP2A1/ATP2A3/ATP2A2 is linked to Calcium cation (relation type not given)
- ATP2B4 group (ATP2B4, ATP2B2, ATP2B1, ATP2B3) is linked to Calcium cation (relation type not given)
- STIM1/STIM2 -> ORAI1/ORAI2/ORAI3
- ORAI1/ORAI2/ORAI3 is linked to Calcium cation (relation type not given)
- SLN group (SLN, MRLN, ARLN, ERLN) -| ATP2A1/ATP2A3/ATP2A2
- The complex of VDAC1/VDAC2/VDAC3 + PPIF + SLC25A4 group (SLC25A4, SLC25A6, SLC25A31, 108529787 [SLC25A4S], 108535888 [SLC25A4S], 108518758 [SLC25A4S], 108512004 [SLC25A4S]) is linked to Calcium cation (relation type not given)
- TNNC1/TNNC2 is linked to Calcium cation (relation type not given)
- CACNA1C group (CACNA1C, CACNA1D, CACNA1S, 108521361 [CACNA1F]) is linked to Calcium cation (relation type not given)
- CACNA1C group -> RYR1/RYR2/RYR3
- RYR1/RYR2/RYR3 is linked to Calcium cation (relation type not given)
- CACNA1A/CACNA1B/108512687 [CACNA1E] is linked to Calcium cation (relation type not given)
- CACNA1G/CACNA1H/CACNA1I is linked to Calcium cation (relation type not given)
- CHRNA7 group (CHRNA7, GRIN1, GRIN2A, GRIN2B, GRIN2C, GRIN2D, GRIN3A, GRIN3B, P2RX1, P2RX2, P2RX3, P2RX4, P2RX5, P2RX6, P2RX7) is linked to Calcium cation (relation type not given)
- HRC --- TRDN
- HRC --- ATP2A1/ATP2A3/ATP2A2
- PHKG1/PHKG2/PHKA2 --- CALML6 group (CALML6, CALM2, CALML4, CALML3, CALML5, CALM3, CALM1, 108533995 [CALM])
- CALML6 group -> MYLK4 group (MYLK4, MYLK2, MYLK3, MYLK); PDE1B/PDE1C/PDE1A; ADCY1/ADCY3/ADCY8
- CALML6 group is linked to Calcium cation (relation type not given)
- CALML6 group --- NOS1/NOS2/NOS3
- PPP3CB group (PPP3CB, PPP3CC, PPP3R2, 108542795 [PPP3C]) --- CALML6 group
- PPP3CB group -> NFATC1 group (NFATC1, NFATC2, NFATC3, NFATC4); TFEB (dephosphorylation)
- CAMK1G group (CAMK1G, CAMK1D, CAMK2A, CAMK2G, CAMK2D, CAMK4, 108544005 [CAMK2], 108529387 [CAMK2]) --- CALML6 group
- EGF group (EGF, TGFA, PDGFA, PDGFB, PDGFD, PDGFC, FGF1, FGF2, FGF10, FGF8, FGF7, FGF22, FGF16, FGF6, FGF4, FGF3, FGF9, FGF18, FGF17, FGF20, FGF5, FGF19, FGF23, VEGFA, VEGFB, VEGFD, VEGFC, NGF, HGF, MST1, GDNF) -> EGFR group (EGFR, ERBB2, ERBB3, ERBB4, PDGFRA, PDGFRB, FGFR1, FGFR2, FGFR3, FGFR4, FLT1, FLT4, KDR, NTRK1, NTRK2, NTRK3, MET, MST1R, RET)
- EGFR group -> PLCG1/PLCG2
- PLCG1/PLCG2 is linked to ITPR1/ITPR2/ITPR3 via D-myo-Inositol 1,4,5-trisphosphate
- PLCG1/PLCG2 is linked to PRKCA/PRKCB/PRKCG via Diacylglycerol
- F2R group (F2R, BDKRB1, BDKRB2, CHRM1, CHRM2, CHRM3, ADRA1A, ADRA1B, ADRA1D, HRH1, HTR2A, HTR2B, AGTR1, CCKAR, CCKBR, CXCR4, EDNRA, EDNRB, NTSR1, TACR1, TACR2, TACR3, AVPR1A, AVPR1B, OXTR, LHCGR, PTGER1, PTGER3, PTGFR, TBXA2R, PTAFR, TRHR, LTB4R2, CYSLTR1, CYSLTR2, GRM5, 108517033 [HTR2], 108517034 [HTR2], 108525697 [CYSLTR2]) -> GNAQ group (GNAQ, GNA11, GNA14, GNA15)
- GNAQ group -> PLCB2 group (PLCB2, PLCB3, PLCB1, PLCB4)
- PLCB2 group is linked to ITPR1/ITPR2/ITPR3 via D-myo-Inositol 1,4,5-trisphosphate
- PLCB2 group is linked to PRKCA/PRKCB/PRKCG via Diacylglycerol
- 108522153 [IGH] group (108522153 [IGH], 108511997 [IGH], 108512001 [IGH], 108520828 [IGH], 108519975 [IGH], 108519976 [IGH], 108519983 [IGH], 108519992 [IGH], 108524775 [IGH]) -> PLCG1/PLCG2
- PLCE1 is linked to ITPR1/ITPR2/ITPR3 via D-myo-Inositol 1,4,5-trisphosphate
- PLCE1 is linked to PRKCA/PRKCB/PRKCG via Diacylglycerol
- PLCE1 is linked to 3',5'-Cyclic AMP (relation type not given)
- PLCZ1 is linked to ITPR1/ITPR2/ITPR3 via D-myo-Inositol 1,4,5-trisphosphate
- PLCZ1 is linked to PRKCA/PRKCB/PRKCG via Diacylglycerol
- CASQ1/CASQ2 --- the complex of TRDN + ASPH + RYR1/RYR2/RYR3
- PTK2B is linked to Calcium cation (relation type not given)
- CD38 is linked to RYR1/RYR2/RYR3 via Cyclic ADP-ribose
- CD38 is linked to ATP and NADH (relation type not given)
- CD38 is linked to TPCN1/TPCN2 via Nicotinic acid adenine dinucleotide phosphate
- TPCN1/TPCN2 is linked to Calcium cation (relation type not given)
- SPHK1/SPHK2 is linked to Sphingosine 1-phosphate (relation type not given)
- 1-Phosphatidyl-1D-myo-inositol 3,5-bisphosphate is linked to TPCN1/TPCN2 and MCOLN1/MCOLN2/MCOLN3 (relation type not given)
- MCOLN1/MCOLN2/MCOLN3 is linked to Calcium cation (relation type not given)
- ITPKC/ITPKA/ITPKB is linked to Calcium cation (relation type not given)

Genes
- SLC8A1 (108542784): sodium/calcium exchanger 1 isoform X1 [K05849]
- SLC8A3 (108520278): sodium/calcium exchanger 3 isoform X1 [K05849]
- SLC8A2 (108540286): LOW QUALITY PROTEIN: sodium/calcium exchanger 2 [K05849]
- ATP2B4 (108515001): plasma membrane calcium-transporting ATPase 4 isoform X1 [K05850; EC 7.2.2.10]
- ATP2B2 (108512290): plasma membrane calcium-transporting ATPase 2 isoform X1 [K05850; EC 7.2.2.10]
- ATP2B1 (108527219): LOW QUALITY PROTEIN: plasma membrane calcium-transporting ATPase 1 [K05850; EC 7.2.2.10]
- ATP2B3 (108535088): plasma membrane calcium-transporting ATPase 3 isoform X1 [K05850; EC 7.2.2.10]
- CHRM1 (108536133): muscarinic acetylcholine receptor M1 [K04129]
- CHRM3 (108534413): muscarinic acetylcholine receptor M3 [K04131]
- CHRM5 (108518797): muscarinic acetylcholine receptor M5 [K04133]
- ADORA2A (108540662): adenosine receptor A2a [K04266]
- ADORA2B (108522165): adenosine receptor A2b [K04267]
- ADRB1 (108542470): LOW QUALITY PROTEIN: beta-1 adrenergic receptor [K04141]
- ADRB2 (108532068): beta-2 adrenergic receptor [K04142]
- ADRB3 (108513564): LOW QUALITY PROTEIN: beta-3 adrenergic receptor [K04143]
- 108523468: LOW QUALITY PROTEIN: D(1A) dopamine receptor-like [K04144]
- 108523462: D(1A) dopamine receptor [K04144]
- DRD5 (108529476): D(1B) dopamine receptor [K05840]
- HRH2 (108523474): histamine H2 receptor isoform X1 [K04150]
- HTR4 (108532069): 5-hydroxytryptamine receptor 4 isoform X1 [K04160]
- 108544981: 5-hydroxytryptamine receptor 5B-like [K04161]
- HTR5A (108521018): 5-hydroxytryptamine receptor 5A [K04161]
- HTR6 (108515276): 5-hydroxytryptamine receptor 6 [K04162]
- HTR7 (108544933): 5-hydroxytryptamine receptor 7 isoform X1 [K04163]
- GNAS (108541624): guanine nucleotide-binding protein G(s) subunit alpha isoforms XLas isoform X1 [K04632]
- 108541626: neuroendocrine secretory protein 55 [K04632]
- GNAL (108527485): LOW QUALITY PROTEIN: guanine nucleotide-binding protein G(olf) subunit alpha [K04633]
- ADCY1 (108534793): adenylate cyclase type 1 isoform X1 [K08041; EC 4.6.1.1]
- ADCY2 (108536960): adenylate cyclase type 2 isoform X1 [K08042; EC 4.6.1.1]
- ADCY3 (108543021): adenylate cyclase type 3 isoform X1 [K08043; EC 4.6.1.1]
- ADCY4 (108540946): adenylate cyclase type 4 isoform X1 [K08044; EC 4.6.1.1]
- ADCY7 (108522948): adenylate cyclase type 7 isoform X1 [K08047; EC 4.6.1.1]
- ADCY8 (108514094): adenylate cyclase type 8 [K08048; EC 4.6.1.1]
- ADCY9 (108538326): adenylate cyclase type 9 isoform X1 [K08049; EC 4.6.1.1]
- PRKACA (108514761): cAMP-dependent protein kinase catalytic subunit alpha [K04345; EC 2.7.11.11]
- 108540003: cAMP-dependent protein kinase catalytic subunit alpha-like [K04345; EC 2.7.11.11]
- PRKACB (108527683): cAMP-dependent protein kinase catalytic subunit beta isoform X1 [K04345; EC 2.7.11.11]
- PRKACG (108530264): cAMP-dependent protein kinase catalytic subunit gamma [K04345; EC 2.7.11.11]
- PLN (108544714): cardiac phospholamban [K05852]
- SLN (108517393): sarcolipin [K22642]
- MRLN (108540727): myoregulin [K22643]
- ARLN (108520950): uncharacterized protein C4orf3 homolog [K26467]
- ERLN (108537356): small integral membrane protein 6 [K26468]
- ATP2A1 (108523688): sarcoplasmic/endoplasmic reticulum calcium ATPase 1 [K05853; EC 7.2.2.10]
- ATP2A3 (108520719): sarcoplasmic/endoplasmic reticulum calcium ATPase 3 isoform X1 [K05853; EC 7.2.2.10]
- ATP2A2 (108534362): sarcoplasmic/endoplasmic reticulum calcium ATPase 2 [K05853; EC 7.2.2.10]
- HRC (108535849): sarcoplasmic reticulum histidine-rich calcium-binding protein [K23450]
- STIM1 (108543766): stromal interaction molecule 1 isoform X1 [K16059]
- STIM2 (108515244): LOW QUALITY PROTEIN: stromal interaction molecule 2 [K18196]
- ORAI1 (108529632): calcium release-activated calcium channel protein 1 [K16056]
- ORAI2 (108518904): protein orai-2 isoform X1 [K16057]
- ORAI3 (108530460): protein orai-3 [K16058]
- CACNA1C (108522695): voltage-dependent L-type calcium channel subunit alpha-1C isoform X1 [K04850]
- CACNA1D (108515198): voltage-dependent L-type calcium channel subunit alpha-1D isoform X1 [K04851]
- 108521361: voltage-dependent L-type calcium channel subunit alpha-1F isoform X1 [K04853]
- CACNA1S (108545075): voltage-dependent L-type calcium channel subunit alpha-1S isoform X1 [K04857]
- CACNA1A (108544091): voltage-dependent P/Q-type calcium channel subunit alpha-1A [K04344]
- CACNA1B (108542921): voltage-dependent N-type calcium channel subunit alpha-1B isoform X1 [K04849]
- 108512687: voltage-dependent R-type calcium channel subunit alpha-1E [K04852]
- CACNA1G (108516476): voltage-dependent T-type calcium channel subunit alpha-1G isoform X1 [K04854]
- CACNA1H (108519362): voltage-dependent T-type calcium channel subunit alpha-1H [K04855]
- CACNA1I (108520455): voltage-dependent T-type calcium channel subunit alpha-1I [K04856]
- CHRNA7 (108531792): neuronal acetylcholine receptor subunit alpha-7 [K04809]
- GRIN1 (108542864): glutamate receptor ionotropic, NMDA 1 isoform X1 [K05208]
- GRIN2A (108541249): glutamate receptor ionotropic, NMDA 2A isoform X1 [K05209]
- GRIN2B (108530279): glutamate receptor ionotropic, NMDA 2B [K05210]
- GRIN2C (108537403): glutamate receptor ionotropic, NMDA 2C isoform X1 [K05211]
- GRIN2D (108523108): glutamate receptor ionotropic, NMDA 2D [K05212]
- GRIN3A (108537157): glutamate receptor ionotropic, NMDA 3A isoform X1 [K05213]
- GRIN3B (108537879): LOW QUALITY PROTEIN: glutamate receptor ionotropic, NMDA 3B [K05214]
- P2RX1 (108520720): P2X purinoceptor 1 isoform X1 [K05215]
- P2RX2 (108544495): P2X purinoceptor 2 [K05216]
- P2RX3 (108514836): P2X purinoceptor 3 [K05217]
- P2RX4 (108529639): P2X purinoceptor 4 isoform X1 [K05218]
- P2RX5 (108523100): P2X purinoceptor 5 isoform X1 [K05219]
- P2RX6 (108536090): P2X purinoceptor 6 isoform X1 [K05221]
- P2RX7 (108529640): P2X purinoceptor 7 [K05220]
- RYR1 (108538989): ryanodine receptor 1 [K04961]
- RYR2 (108522194): LOW QUALITY PROTEIN: ryanodine receptor 2 [K04962]
- RYR3 (108518794): ryanodine receptor 3 [K04963]
- TRDN (108535645): LOW QUALITY PROTEIN: triadin [K23449]
- CASQ1 (108524040): calsequestrin-1 [K23468]
- CASQ2 (108528128): calsequestrin-2 [K23445]
- ASPH (108543145): aspartyl/asparaginyl beta-hydroxylase [K00476; EC 1.14.11.16]
- CYSLTR1 (108523977): LOW QUALITY PROTEIN: cysteinyl leukotriene receptor 1 [K04322]
- CYSLTR2 (108530706): LOW QUALITY PROTEIN: cysteinyl leukotriene receptor 2 [K04323]
- 108525697: LOW QUALITY PROTEIN: cysteinyl leukotriene receptor 2-like [K04323]
- CHRM2 (108532444): muscarinic acetylcholine receptor M2 [K04130]
- ADRA1A (108537638): alpha-1A adrenergic receptor isoform X1 [K04135]
- ADRA1B (108537942): alpha-1B adrenergic receptor isoform X1 [K04136]
- ADRA1D (108533428): LOW QUALITY PROTEIN: alpha-1D adrenergic receptor [K04137]
- AGTR1 (108518305): type-1 angiotensin II receptor [K04166]
- EDNRA (108514049): endothelin-1 receptor isoform X1 [K04197]
- EDNRB (108529118): endothelin B receptor [K04198]
- F2R (108513076): proteinase-activated receptor 1 isoform X1 [K03914]
- GRM5 (108539155): metabotropic glutamate receptor 5 isoform X1 [K04604]
- HRH1 (108519323): histamine H1 receptor [K04149]
- HTR2A (108521967): 5-hydroxytryptamine receptor 2A [K04157]
- 108517033: 5-hydroxytryptamine receptor 2C [K04157]
- 108517034: LOW QUALITY PROTEIN: 5-hydroxytryptamine receptor 2C-like [K04157]
- HTR2B (108538319): 5-hydroxytryptamine receptor 2B isoform X1 [K04157]
- LHCGR (108527512): lutropin-choriogonadotropic hormone receptor [K04248]
- NTSR1 (108535260): neurotensin receptor type 1 [K04211]
- OXTR (108530949): oxytocin receptor [K04229]
- AVPR1A (108537929): vasopressin V1a receptor [K04226]
- AVPR1B (108535121): vasopressin V1b receptor [K04227]
- LTB4R2 (108540943): leukotriene B4 receptor 2 [K04297]
- PTAFR (108518184): platelet-activating factor receptor [K04279]
- PTGER1 (108514763): prostaglandin E2 receptor EP1 subtype [K04258]
- PTGER3 (108534626): prostaglandin E2 receptor EP3 subtype isoform X1 [K04260]
- PTGFR (108534641): LOW QUALITY PROTEIN: prostaglandin F2-alpha receptor [K04262]
- BDKRB1 (108519130): B1 bradykinin receptor [K03915]
- BDKRB2 (108519129): LOW QUALITY PROTEIN: B2 bradykinin receptor [K03916]
- TACR1 (108531692): substance-P receptor [K04222]
- TACR2 (108530363): substance-K receptor isoform X1 [K04223]
- TACR3 (108532829): neuromedin-K receptor [K04224]
- TBXA2R (108512663): thromboxane A2 receptor [K04264]
- TRHR (108541827): thyrotropin-releasing hormone receptor [K04282]
- CCKAR (108515174): cholecystokinin receptor type A [K04194]
- CCKBR (108543233): gastrin/cholecystokinin type B receptor isoform X1 [K04195]
- CXCR4 (108539652): C-X-C chemokine receptor type 4 [K04189]
- GNAQ (108542641): guanine nucleotide-binding protein G(q) subunit alpha isoform X1 [K04634]
- GNA11 (108512657): guanine nucleotide-binding protein subunit alpha-11 [K04635]
- GNA14 (108542660): guanine nucleotide-binding protein subunit alpha-14 [K04636]
- GNA15 (108512682): guanine nucleotide-binding protein subunit alpha-15 [K04637]
- EGF (108541026): pro-epidermal growth factor isoform X1 [K04357]
- TGFA (108524582): protransforming growth factor alpha isoform X1 [K08774]
- PDGFA (108542315): LOW QUALITY PROTEIN: platelet-derived growth factor subunit A [K04359]
- PDGFB (108520474): platelet-derived growth factor subunit B [K17386]
- PDGFD (108534757): platelet-derived growth factor D [K05450]
- PDGFC (108529019): platelet-derived growth factor C isoform X1 [K05450]
- FGF1 (108530219): fibroblast growth factor 1 isoform X1 [K18496]
- FGF2 (108515579): fibroblast growth factor 2 [K18497]
- FGF10 (108535339): fibroblast growth factor 10 [K04358]
- FGF8 (108515073): fibroblast growth factor 8 [K04358]
- FGF7 (108517319): fibroblast growth factor 7 [K04358]
- FGF22 (108537873): LOW QUALITY PROTEIN: fibroblast growth factor 22 [K04358]
- FGF16 (108544577): fibroblast growth factor 16 [K04358]
- FGF6 (108536494): fibroblast growth factor 6 [K04358]
- FGF4 (108538230): fibroblast growth factor 4 [K04358]
- FGF3 (108538240): fibroblast growth factor 3 [K04358]
- FGF9 (108538283): fibroblast growth factor 9 [K04358]
- FGF18 (108513599): fibroblast growth factor 18 [K04358]
- FGF17 (108521318): fibroblast growth factor 17 isoform X1 [K04358]
- FGF20 (108526452): fibroblast growth factor 20 [K04358]
- FGF5 (108532456): fibroblast growth factor 5 isoform X1 [K04358]
- FGF19 (108538219): fibroblast growth factor 19 [K22603]
- FGF23 (108536498): fibroblast growth factor 23 [K22428]
- VEGFA (108533452): vascular endothelial growth factor A isoform X1 [K05448]
- VEGFB (108542677): vascular endothelial growth factor B isoform X1 [K16858]
- VEGFD (108539697): vascular endothelial growth factor D [K05449]
- VEGFC (108534048): vascular endothelial growth factor C [K05449]
- NGF (108528126): beta-nerve growth factor isoform X1 [K02582]
- HGF (108536940): hepatocyte growth factor isoform X1 [K05460]
- MST1 (108526982): hepatocyte growth factor-like protein isoform X1 [K23441]
- GDNF (108515989): glial cell line-derived neurotrophic factor isoform X1 [K05452]
- EGFR (108522039): epidermal growth factor receptor isoform X1 [K04361; EC 2.7.10.1]
- ERBB2 (108527784): receptor tyrosine-protein kinase erbB-2 isoform X1 [K05083; EC 2.7.10.1]
- ERBB3 (108515999): receptor tyrosine-protein kinase erbB-3 [K05084; EC 2.7.10.1]
- ERBB4 (108517585): receptor tyrosine-protein kinase erbB-4 isoform X1 [K05085; EC 2.7.10.1]
- PDGFRA (108533750): platelet-derived growth factor receptor alpha isoform X1 [K04363; EC 2.7.10.1]
- PDGFRB (108532047): LOW QUALITY PROTEIN: platelet-derived growth factor receptor beta [K05089; EC 2.7.10.1]
- FGFR1 (108512401): fibroblast growth factor receptor 1 isoform X1 [K04362; EC 2.7.10.1]
- FGFR2 (108529768): fibroblast growth factor receptor 2 isoform X1 [K05093; EC 2.7.10.1]
- FGFR3 (108532286): LOW QUALITY PROTEIN: fibroblast growth factor receptor 3 [K05094; EC 2.7.10.1]
- FGFR4 (108544759): LOW QUALITY PROTEIN: fibroblast growth factor receptor 4 [K05095; EC 2.7.10.1]
- FLT1 (108512923): vascular endothelial growth factor receptor 1 isoform X1 [K05096; EC 2.7.10.1]
- FLT4 (108514173): vascular endothelial growth factor receptor 3 isoform X1 [K05097; EC 2.7.10.1]
- KDR (108531591): vascular endothelial growth factor receptor 2 [K05098; EC 2.7.10.1]
- NTRK1 (108515538): high affinity nerve growth factor receptor isoform X1 [K03176; EC 2.7.10.1]
- NTRK2 (108520515): BDNF/NT-3 growth factors receptor isoform X1 [K04360; EC 2.7.10.1]
- NTRK3 (108535790): NT-3 growth factor receptor isoform X1 [K05101; EC 2.7.10.1]
- MET (108528695): LOW QUALITY PROTEIN: hepatocyte growth factor receptor [K05099; EC 2.7.10.1]
- MST1R (108526969): macrophage-stimulating protein receptor isoform X1 [K05100; EC 2.7.10.1]
- RET (108513309): proto-oncogene tyrosine-protein kinase receptor Ret [K05126; EC 2.7.10.1]
- 108522153: immunoglobulin heavy chain [K06856]
- 108511997: immunoglobulin heavy chain [K06856]
- 108512001: immunoglobulin heavy chain [K06856]
- 108520828: immunoglobulin heavy chain [K06856]
- 108519975: immunoglobulin heavy chain [K06856]
- 108519976: immunoglobulin heavy chain [K06856]
- 108519983: immunoglobulin heavy chain [K06856]
- 108519992: immunoglobulin heavy chain [K06856]
- 108524775: immunoglobulin heavy chain [K06856]
- PLCD3 (108532211): 1-phosphatidylinositol 4,5-bisphosphate phosphodiesterase delta-3 [K05857; EC 3.1.4.11]
- PLCD4 (108518456): 1-phosphatidylinositol 4,5-bisphosphate phosphodiesterase delta-4 isoform X1 [K05857; EC 3.1.4.11]
- PLCD1 (108512236): 1-phosphatidylinositol 4,5-bisphosphate phosphodiesterase delta-1 isoform X1 [K05857; EC 3.1.4.11]
- PLCB2 (108526885): 1-phosphatidylinositol 4,5-bisphosphate phosphodiesterase beta-2 isoform X1 [K05858; EC 3.1.4.11]
- PLCB3 (108542252): 1-phosphatidylinositol 4,5-bisphosphate phosphodiesterase beta-3 [K05858; EC 3.1.4.11]
- PLCB1 (108527553): 1-phosphatidylinositol 4,5-bisphosphate phosphodiesterase beta-1 [K05858; EC 3.1.4.11]
- PLCB4 (108527564): 1-phosphatidylinositol 4,5-bisphosphate phosphodiesterase beta-4 isoform X1 [K05858; EC 3.1.4.11]
- PLCG1 (108519825): 1-phosphatidylinositol 4,5-bisphosphate phosphodiesterase gamma-1 isoform X1 [K01116; EC 3.1.4.11]
- PLCG2 (108539491): 1-phosphatidylinositol 4,5-bisphosphate phosphodiesterase gamma-2 isoform X1 [K05859; EC 3.1.4.11]
- PLCE1 (108521233): 1-phosphatidylinositol 4,5-bisphosphate phosphodiesterase epsilon-1 [K05860; EC 3.1.4.11]
- PLCZ1 (108539721): LOW QUALITY PROTEIN: 1-phosphatidylinositol 4,5-bisphosphate phosphodiesterase zeta-1 [K05861; EC 3.1.4.11]
- ITPR1 (108528737): inositol 1,4,5-trisphosphate receptor type 1 isoform X1 [K04958]
- ITPR2 (108523739): LOW QUALITY PROTEIN: inositol 1,4,5-trisphosphate receptor type 2 [K04959]
- ITPR3 (108516255): inositol 1,4,5-trisphosphate receptor type 3 [K04960]
- CD38 (108531741): ADP-ribosyl cyclase/cyclic ADP-ribose hydrolase 1 [K01242; EC 3.2.2.6, 2.4.99.20]
- TPCN1 (108512191): two pore calcium channel protein 1 isoform X1 [K16896]
- TPCN2 (108538678): two pore calcium channel protein 2 isoform X1 [K14077]
- MCOLN1 (108534588): LOW QUALITY PROTEIN: mucolipin-1 [K04992]
- MCOLN2 (108514811): mucolipin-2 isoform X1 [K04993]
- MCOLN3 (108514774): mucolipin-3 isoform X1 [K04994]
- SPHK1 (108537441): sphingosine kinase 1 isoform X1 [K04718; EC 2.7.1.91]
- SPHK2 (108523630): sphingosine kinase 2 isoform X1 [K04718; EC 2.7.1.91]
- MCU (108516879): calcium uniporter protein, mitochondrial [K20858]
- VDAC1 (108529563): voltage-dependent anion-selective channel protein 1 isoform X1 [K05862]
- VDAC2 (108529513): voltage-dependent anion-selective channel protein 2 [K15040]
- VDAC3 (108540717): voltage-dependent anion-selective channel protein 3 isoform X1 [K15041]
- SLC25A4 (108515615): ADP/ATP translocase 1 [K05863]
- 108529787: ADP/ATP translocase 3-like [K05863]
- SLC25A6 (108520942): ADP/ATP translocase 3 isoform X1 [K05863]
- 108535888: LOW QUALITY PROTEIN: calcium-binding mitochondrial carrier SAL1-like [K05863]
- SLC25A31 (108538574): ADP/ATP translocase 4 [K05863]
- 108518758: ADP/ATP translocase 2-like [K05863]
- 108512004: ADP/ATP translocase 2 [K05863]
- PPIF (108524230): peptidyl-prolyl cis-trans isomerase F, mitochondrial [K09565; EC 5.2.1.8]
- TNNC1 (108522336): troponin C, slow skeletal and cardiac muscles isoform X1 [K05865]
- TNNC2 (108533340): troponin C, skeletal muscle [K12042]
- CALML6 (108536001): calmodulin-like protein 6 isoform X1 [K02183]
- CALM2 (108512653): calmodulin [K02183]
- CALML4 (108514692): LOW QUALITY PROTEIN: calmodulin-like protein 4 [K02183]
- CALML3 (108529886): calmodulin-like protein 3 [K02183]
- CALML5 (108529898): calmodulin-like protein 5 [K02183]
- CALM3 (108531068): calmodulin isoform X1 [K02183]
- 108533995: calmodulin [K02183]
- CALM1 (108535906): calmodulin [K02183]
- PHKG1 (108526509): phosphorylase b kinase gamma catalytic chain, skeletal muscle/heart isoform isoform X1 [K00871; EC 2.7.11.19]
- PHKG2 (108530886): phosphorylase b kinase gamma catalytic chain, liver/testis isoform isoform X1 [K00871; EC 2.7.11.19]
- PHKA2 (108522034): phosphorylase b kinase regulatory subunit alpha, liver isoform isoform X1 [K07190]
- MYLK4 (108514260): myosin light chain kinase family member 4 isoform X1 [K00907; EC 2.7.11.18]
- MYLK2 (108524142): myosin light chain kinase 2, skeletal/cardiac muscle [K00907; EC 2.7.11.18]
- MYLK3 (108534775): myosin light chain kinase 3 isoform X1 [K00907; EC 2.7.11.18]
- MYLK (108517416): myosin light chain kinase, smooth muscle [K00907; EC 2.7.11.18]
- CAMK1G (108539550): calcium/calmodulin-dependent protein kinase type 1G [K08794; EC 2.7.11.17]
- CAMK1D (108538536): calcium/calmodulin-dependent protein kinase type 1D isoform X1 [K08794; EC 2.7.11.17]
- CAMK2A (108532044): calcium/calmodulin-dependent protein kinase type II subunit alpha isoform X1 [K04515; EC 2.7.11.17]
- 108544005: LOW QUALITY PROTEIN: calcium\/calmodulin-dependent protein kinase type II subunit beta-like [K04515; EC 2.7.11.17]
- 108529387: calcium\/calmodulin-dependent protein kinase type II subunit beta-like isoform X1 [K04515; EC 2.7.11.17]
- CAMK2G (108516884): calcium/calmodulin-dependent protein kinase type II subunit gamma isoform X1 [K04515; EC 2.7.11.17]
- CAMK2D (108512486): calcium/calmodulin-dependent protein kinase type II subunit delta isoform X1 [K04515; EC 2.7.11.17]
- CAMK4 (108540302): LOW QUALITY PROTEIN: calcium/calmodulin-dependent protein kinase type IV [K05869; EC 2.7.11.17]
- 108542795: serine/threonine-protein phosphatase 2B catalytic subunit alpha isoform [K04348; EC 3.1.3.16]
- PPP3CB (108516875): serine/threonine-protein phosphatase 2B catalytic subunit beta isoform isoform X1 [K04348; EC 3.1.3.16]
- PPP3CC (108540785): serine/threonine-protein phosphatase 2B catalytic subunit gamma isoform isoform X1 [K04348; EC 3.1.3.16]
- PPP3R2 (108537161): calcineurin subunit B type 2 [K06268]
- TFEB (108533510): transcription factor EB isoform X1 [K15590]
- NFATC1 (108525049): nuclear factor of activated T-cells, cytoplasmic 1 isoform X1 [K04446]
- NFATC2 (108539466): nuclear factor of activated T-cells, cytoplasmic 2 isoform X1 [K17332]
- NFATC3 (108515354): nuclear factor of activated T-cells, cytoplasmic 3 [K17333]
- NFATC4 (108540953): LOW QUALITY PROTEIN: nuclear factor of activated T-cells, cytoplasmic 4 [K17334]
- NOS1 (108539288): LOW QUALITY PROTEIN: nitric oxide synthase, brain [K13240; EC 1.14.13.39]
- NOS2 (108539959): nitric oxide synthase, inducible [K13241; EC 1.14.13.39]
- NOS3 (108532525): nitric oxide synthase, endothelial [K13242; EC 1.14.13.39]
- PDE1B (108514647): calcium/calmodulin-dependent 3',5'-cyclic nucleotide phosphodiesterase 1B isoform X1 [K13755; EC 3.1.4.17]
- PDE1C (108532373): calcium/calmodulin-dependent 3',5'-cyclic nucleotide phosphodiesterase 1C isoform X1 [K13755; EC 3.1.4.17]
- PDE1A (108526644): LOW QUALITY PROTEIN: calcium/calmodulin-dependent 3',5'-cyclic nucleotide phosphodiesterase 1A [K13755; EC 3.1.4.17]
- PTK2B (108537591): protein-tyrosine kinase 2-beta isoform X1 [K05871; EC 2.7.10.2]
- ITPKC (108539002): inositol-trisphosphate 3-kinase C [K00911; EC 2.7.1.127]
- ITPKA (108544326): inositol-trisphosphate 3-kinase A [K00911; EC 2.7.1.127]
- ITPKB (108535934): inositol-trisphosphate 3-kinase B [K00911; EC 2.7.1.127]
- PRKCA (108517746): protein kinase C alpha type [K02677; EC 2.7.11.13]
- PRKCB (108538857): protein kinase C beta type [K19662; EC 2.7.11.13]
- PRKCG (108529452): protein kinase C gamma type [K19663; EC 2.7.11.13]

Compounds on the reference map, across all species
ATP; NADH; Calcium cation; Diacylglycerol; 3',5'-Cyclic AMP; D-myo-Inositol 1,4,5-trisphosphate; Sodium cation; Sphingosine 1-phosphate; 1-Phosphatidyl-1D-myo-inositol 3,5-bisphosphate; Cyclic ADP-ribose; Nicotinic acid adenine dinucleotide phosphate

Related pathways
- MAPK signaling pathway; Phosphatidylinositol signaling system; Apoptosis; Long-term potentiation; Long-term depression
